Proline biosynthesis in Halobiforma lacisalsi AJ5

Genome GCF_000226975.2 (Euryarchaeota); 1 of 4 orthologous groups present.

- OCDMu, Ornithine cyclodeaminase (COG2423; EC 4.3.1.12): CHINAEXTREME_RS03370 (WP_007141054.1, 331 aa), CHINAEXTREME_RS11985 (WP_007141578.1, 345 aa), CHINAEXTREME_RS15440 (WP_007142684.1, 340 aa)
  L-ornithine = L-proline + NH4(+)
Not found in this genome: ProB (COG0263), ProA (COG0014), ProC (COG0345)
